Organism: Cucumis sativus
Source: PlantRegMap
Method: promoter scan with the factor's binding motif, no further support

Genes with the motif in their promoter (217):
Cucsa.000690, Cucsa.002280, Cucsa.003900, Cucsa.005030, Cucsa.005360, Cucsa.010870, Cucsa.011880, Cucsa.012170, Cucsa.012540, Cucsa.013930, Cucsa.026240, Cucsa.027690, Cucsa.029820, Cucsa.031720, Cucsa.032020, Cucsa.033910, Cucsa.037170, Cucsa.038020, Cucsa.041820, Cucsa.042280, Cucsa.044300, Cucsa.045000, Cucsa.045190, Cucsa.045990, Cucsa.051270,
Cucsa.053360, Cucsa.053620, Cucsa.058070, Cucsa.058380, Cucsa.065580, Cucsa.065590, Cucsa.066100, Cucsa.066370, Cucsa.066410, Cucsa.066530, Cucsa.066710, Cucsa.068300, Cucsa.075600, Cucsa.075660, Cucsa.075780, Cucsa.077000, Cucsa.079570, Cucsa.083600, Cucsa.085200, Cucsa.086890, Cucsa.089270, Cucsa.091250, Cucsa.095320, Cucsa.096650, Cucsa.098350,
Cucsa.099830, Cucsa.100000, Cucsa.100010, Cucsa.100460, Cucsa.102200, Cucsa.102490, Cucsa.103520, Cucsa.104490, Cucsa.106150, Cucsa.107390, Cucsa.107660, Cucsa.112070, Cucsa.112360, Cucsa.112950, Cucsa.113070, Cucsa.114380, Cucsa.114390, Cucsa.116430, Cucsa.116590, Cucsa.116600, Cucsa.117020, Cucsa.117420, Cucsa.117870, Cucsa.118650, Cucsa.120220,
Cucsa.121710, Cucsa.124150, Cucsa.124770, Cucsa.126630, Cucsa.127460, Cucsa.128600, Cucsa.129220, Cucsa.129320, Cucsa.130050, Cucsa.130170, Cucsa.130700, Cucsa.135140, Cucsa.137570, Cucsa.138850, Cucsa.145100, Cucsa.147090, Cucsa.149910, Cucsa.150130, Cucsa.153420, Cucsa.155460, Cucsa.155980, Cucsa.157260, Cucsa.157730, Cucsa.157740, Cucsa.158470,
Cucsa.158860, Cucsa.159390, Cucsa.161450, Cucsa.161730, Cucsa.162500, Cucsa.163580, Cucsa.163640, Cucsa.165790, Cucsa.167100, Cucsa.172420, Cucsa.174770, Cucsa.175420, Cucsa.181230, Cucsa.183400, Cucsa.185130, Cucsa.193100, Cucsa.193940, Cucsa.198500, Cucsa.199940, Cucsa.201150, Cucsa.202490, Cucsa.205450, Cucsa.212350, Cucsa.212830, Cucsa.212980,
Cucsa.213400, Cucsa.217730, Cucsa.218000, Cucsa.218120, Cucsa.218200, Cucsa.218700, Cucsa.219090, Cucsa.228150, Cucsa.228720, Cucsa.231970, Cucsa.234200, Cucsa.237180, Cucsa.239180, Cucsa.239520, Cucsa.240760, Cucsa.242650, Cucsa.249640, Cucsa.251030, Cucsa.251720, Cucsa.253450, Cucsa.253910, Cucsa.254290, Cucsa.256210, Cucsa.258670, Cucsa.259180,
Cucsa.266180, Cucsa.271400, Cucsa.272270, Cucsa.273010, Cucsa.273870, Cucsa.278470, Cucsa.280740, Cucsa.283400, Cucsa.284510, Cucsa.286120, Cucsa.286410, Cucsa.286690, Cucsa.291840, Cucsa.292350, Cucsa.293940, Cucsa.295990, Cucsa.299690, Cucsa.307050, Cucsa.307390, Cucsa.307530, Cucsa.308000, Cucsa.308040, Cucsa.308640, Cucsa.308840, Cucsa.310190,
Cucsa.310500, Cucsa.311350, Cucsa.311730, Cucsa.311870, Cucsa.312330, Cucsa.316070, Cucsa.317340, Cucsa.320720, Cucsa.321920, Cucsa.322430, Cucsa.327820, Cucsa.329460, Cucsa.337770, Cucsa.338040, Cucsa.339280, Cucsa.342460, Cucsa.342620, Cucsa.342800, Cucsa.347910, Cucsa.348970, Cucsa.348980, Cucsa.356310, Cucsa.358270, Cucsa.360040, Cucsa.360990,
Cucsa.363750, Cucsa.363820, Cucsa.365070, Cucsa.365260, Cucsa.365470, Cucsa.365590, Cucsa.365640, Cucsa.381880, Cucsa.383230, Cucsa.385140, Cucsa.385440, Cucsa.385450, Cucsa.387880, Cucsa.387960, Cucsa.391800, Cucsa.392390, Cucsa.394410

Regulon: Cucsa.220080 targets
